5-phospho-alpha-D-ribose 1-diphosphate biosynthesis in Mogibacterium timidum

Class: Metabolic intermediate biosynthesis. Proteins placed by automatic annotation (unreviewed entries).

Sub-pathway: 5-phospho-alpha-D-ribose 1-diphosphate from D-ribose 5-phosphate (route I)
Step 1 of 1: ribose-phosphate diphosphokinase (EC 2.7.6.1). Genes: prs (HW270_04755, A0A7Y8VS28)
  D-ribose 5-phosphate + ATP = 5-phospho-alpha-D-ribose 1-diphosphate + AMP + H(+) [RHEA:15609]
